2-deoxy-D-ribose 1-phosphate degradation in Mycobacterium sherrisii

Class: Carbohydrate degradation. Proteins placed by automatic annotation (unreviewed entries).

Sub-pathway: D-glyceraldehyde 3-phosphate and acetaldehyde from 2-deoxy-alpha-D-ribose 1-phosphate
Step 2 of 2: deoxyribose-phosphate aldolase (EC 4.1.2.4). Genes: deoC (BHQ21_13040, A0A1E3SUQ7)
  2-deoxy-D-ribose 5-phosphate = D-glyceraldehyde 3-phosphate + acetaldehyde [RHEA:12821]
